Phvul.003G045600 targets
Phaseolus vulgaris, PlantRegMap

Method: promoter scan with the factor's binding motif, no further support

Genes with the motif in their promoter (367):
Phvul.001G079500, Phvul.009G092300, Phvul.006G181300, Phvul.010G164900, Phvul.003G074000, Phvul.010G086400, Phvul.008G176800, Phvul.009G214100, Phvul.009G214300, Phvul.005G036900, Phvul.007G172000, Phvul.011G009000, Phvul.003G212300, Phvul.003G217400, Phvul.005G154000, Phvul.006G188700, Phvul.005G156200, Phvul.010G158200, Phvul.003G018200, Phvul.006G001400, Phvul.003G018600, Phvul.009G159300, Phvul.009G081100, Phvul.001G027700, Phvul.009G182300,
Phvul.001G204900, Phvul.002G309800, Phvul.001G086100, Phvul.008G167400, Phvul.004G094900, Phvul.007G174000, Phvul.008G189900, Phvul.001G091100, Phvul.005G180200, Phvul.011G082200, Phvul.002G260400, Phvul.002G208800, Phvul.006G120100, Phvul.001G088900, Phvul.011G037300, Phvul.002G021800, Phvul.004G030200, Phvul.004G148500, Phvul.005G138200, Phvul.010G071700, Phvul.001G167600, Phvul.008G146600, Phvul.008G031400, Phvul.001G047900, Phvul.009G071500,
Phvul.011G182400, Phvul.011G161500, Phvul.004G074400, Phvul.005G155900, Phvul.006G090100, Phvul.002G279400, Phvul.011G191700, Phvul.L007400, Phvul.008G245500, Phvul.007G221200, Phvul.004G096100, Phvul.002G165100, Phvul.010G002800, Phvul.003G262800, Phvul.001G199100, Phvul.010G165000, Phvul.008G200700, Phvul.009G087400, Phvul.007G250700, Phvul.002G270000, Phvul.003G246900, Phvul.009G238000, Phvul.001G089200, Phvul.001G015200, Phvul.011G087300,
Phvul.003G173100, Phvul.002G273700, Phvul.008G174800, Phvul.002G063700, Phvul.007G006700, Phvul.002G017400, Phvul.006G107600, Phvul.011G195000, Phvul.001G185500, Phvul.007G034800, Phvul.005G101800, Phvul.001G258600, Phvul.003G109100, Phvul.008G044600, Phvul.011G192900, Phvul.002G133400, Phvul.011G165700, Phvul.008G132500, Phvul.004G151700, Phvul.011G050600, Phvul.009G109600, Phvul.003G044900, Phvul.003G060100, Phvul.006G138400, Phvul.007G262600,
Phvul.002G199000, Phvul.011G151600, Phvul.004G029900, Phvul.011G138600, Phvul.001G194700, Phvul.001G041800, Phvul.006G184200, Phvul.006G069300, Phvul.006G193000, Phvul.005G095500, Phvul.009G121500, Phvul.010G024600, Phvul.001G128500, Phvul.009G020600, Phvul.006G077100, Phvul.001G162700, Phvul.003G249400, Phvul.002G170400, Phvul.003G115900, Phvul.007G187000, Phvul.001G222300, Phvul.006G003400, Phvul.009G129700, Phvul.002G233100, Phvul.001G121600,
Phvul.006G170300, Phvul.007G137800, Phvul.010G027100, Phvul.004G124700, Phvul.003G016900, Phvul.011G087200, Phvul.003G214900, Phvul.008G042300, Phvul.006G120200, Phvul.003G238600, Phvul.003G064200, Phvul.003G253300, Phvul.002G288700, Phvul.002G013500, Phvul.004G150800, Phvul.002G220900, Phvul.011G196300, Phvul.001G015100, Phvul.003G095300, Phvul.007G094000, Phvul.009G217300, Phvul.002G142300, Phvul.003G155500, Phvul.003G199500, Phvul.003G234800,
Phvul.003G268400, Phvul.004G007000, Phvul.001G205900, Phvul.006G139300, Phvul.005G093300, Phvul.009G137300, Phvul.005G184900, Phvul.001G209800, Phvul.006G068600, Phvul.002G093300, Phvul.006G133700, Phvul.006G016100, Phvul.004G043100, Phvul.004G133200, Phvul.008G274100, Phvul.003G249900, Phvul.004G142200, Phvul.011G032300, Phvul.004G073600, Phvul.002G027100, Phvul.007G172100, Phvul.011G068900, Phvul.002G102900, Phvul.003G100200, Phvul.008G183400,
Phvul.004G056600, Phvul.008G091300, Phvul.008G265900, Phvul.002G022400, Phvul.002G167200, Phvul.003G190800, Phvul.003G085600, Phvul.005G145900, Phvul.009G118000, Phvul.010G162700, Phvul.008G224600, Phvul.007G188300, Phvul.001G180700, Phvul.008G163800, Phvul.002G269900, Phvul.008G155600, Phvul.001G071900, Phvul.002G269700, Phvul.004G055400, Phvul.003G191400, Phvul.004G092100, Phvul.009G004300, Phvul.002G057500, Phvul.007G064800, Phvul.008G018800,
Phvul.006G206400, Phvul.002G223400, Phvul.011G002600, Phvul.009G024300, Phvul.007G015800, Phvul.008G279500, Phvul.003G103700, Phvul.003G214100, Phvul.008G078100, Phvul.011G216100, Phvul.008G055500, Phvul.006G088900, Phvul.009G079000, Phvul.001G104500, Phvul.007G048300, Phvul.009G140800, Phvul.005G185200, Phvul.008G001100, Phvul.007G141800, Phvul.001G190400, Phvul.007G088400, Phvul.006G074600, Phvul.009G033500, Phvul.003G197300, Phvul.003G271300,
Phvul.006G102200, Phvul.009G058200, Phvul.011G193600, Phvul.011G031200, Phvul.001G236500, Phvul.001G140500, Phvul.008G207900, Phvul.010G144900, Phvul.009G015400, Phvul.002G272500, Phvul.011G078000, Phvul.002G126100, Phvul.011G109200, Phvul.003G106700, Phvul.010G110200, Phvul.005G069600, Phvul.004G071400, Phvul.009G167400, Phvul.007G168100, Phvul.002G170800, Phvul.009G226300, Phvul.008G234000, Phvul.011G067000, Phvul.010G006600, Phvul.009G144500,
Phvul.007G275800, Phvul.005G143300, Phvul.001G002700, Phvul.009G129100, Phvul.006G057600, Phvul.008G126900, Phvul.007G063600, Phvul.006G062900, Phvul.006G113400, Phvul.001G218200, Phvul.003G018700, Phvul.003G224000, Phvul.001G180500, Phvul.005G115600, Phvul.002G159300, Phvul.001G176200, Phvul.010G066400, Phvul.006G053700, Phvul.007G259400, Phvul.001G093100, Phvul.010G160700, Phvul.006G169300, Phvul.009G253300, Phvul.003G187800, Phvul.009G195500,
Phvul.008G097500, Phvul.003G119800, Phvul.007G210800, Phvul.005G036000, Phvul.001G195000, Phvul.007G030700, Phvul.007G031900, Phvul.004G011000, Phvul.009G114900, Phvul.010G141400, Phvul.004G114200, Phvul.007G217800, Phvul.007G086700, Phvul.004G011900, Phvul.010G096000, Phvul.005G079600, Phvul.002G328300, Phvul.009G251600, Phvul.008G222300, Phvul.008G117600, Phvul.001G084200, Phvul.011G000100, Phvul.004G002000, Phvul.007G179100, Phvul.001G222100,
Phvul.001G131200, Phvul.009G017200, Phvul.009G217400, Phvul.009G239800, Phvul.006G198100, Phvul.006G217500, Phvul.003G100400, Phvul.002G114100, Phvul.010G142900, Phvul.011G065900, Phvul.002G155200, Phvul.006G073700, Phvul.011G068100, Phvul.002G164700, Phvul.008G273200, Phvul.006G210000, Phvul.002G263800, Phvul.004G155000, Phvul.008G097800, Phvul.004G102200, Phvul.004G148300, Phvul.009G135500, Phvul.006G184700, Phvul.009G020300, Phvul.009G236800,
Phvul.003G092100, Phvul.003G107000, Phvul.011G189900, Phvul.009G220200, Phvul.008G123400, Phvul.005G029500, Phvul.008G039600, Phvul.003G164200, Phvul.010G134400, Phvul.009G214000, Phvul.009G213900, Phvul.004G106100, Phvul.007G200800, Phvul.005G182000, Phvul.011G049500, Phvul.009G170700, Phvul.007G138400, Phvul.007G236700, Phvul.002G032400, Phvul.001G244200, Phvul.001G012600, Phvul.011G119500, Phvul.006G165100, Phvul.003G187200, Phvul.003G161400,
Phvul.009G128900, Phvul.008G252000, Phvul.003G267600, Phvul.007G249300, Phvul.006G107800, Phvul.007G244900, Phvul.006G206800, Phvul.009G246300, Phvul.010G160800, Phvul.003G020300, Phvul.003G001400, Phvul.007G027900, Phvul.002G015200, Phvul.007G092700, Phvul.009G249800, Phvul.001G081000, Phvul.003G112400
